A KEGG organism pathway
Organism: Thermoleophilum album (Prokaryotes > Bacteria > Actinomycetota > Thermoleophilum)
The steps and any description are KEGG's general ones. This genome's genes are matched to them by orthology.

## Reactions
  di-trans,poly-cis-Undecaprenyl diphosphate => di-trans,poly-cis-Undecaprenyl phosphate. di-trans,poly-cis-Undecaprenyl diphosphate + H2O <=> di-trans,poly-cis-Undecaprenyl phosphate + Orthophosphate (R05627, EC 3.6.1.27). Catalysed by undecaprenyl-diphosphatase: JDY09_00120, JDY09_02860.
  UDP-N-acetyl-D-glucosamine + di-trans,poly-cis-Undecaprenyl phosphate => N-Acetyl-alpha-D-glucosaminyl-diphospho-ditrans,octacis-undecaprenol. UDP-N-acetyl-D-glucosamine + di-trans,poly-cis-Undecaprenyl phosphate <=> N-Acetyl-alpha-D-glucosaminyl-diphospho-ditrans,octacis-undecaprenol + UMP (R12859, EC 2.7.8.33). Catalysed by UDP-GlcNAc:undecaprenyl-phosphate/decaprenyl-phosphate GlcNAc-1-phosphate transferase: JDY09_02240.
  N-Acetyl-alpha-D-glucosaminyl-diphospho-ditrans,octacis-undecaprenol + UDP-N-acetyl-D-mannosamine => N-Acetyl-beta-D-mannosaminyl-(1->4)-N-acetyl-alpha-D-glucosaminyl-diphospho-ditrans,octacis-undecaprenol. UDP-N-acetyl-D-mannosamine + N-Acetyl-alpha-D-glucosaminyl-diphospho-ditrans,octacis-undecaprenol <=> N-Acetyl-beta-D-mannosaminyl-(1->4)-N-acetyl-alpha-D-glucosaminyl-diphospho-ditrans,octacis-undecaprenol + UDP (R06129, EC 2.4.1.187). Catalysed by N-acetylglucosaminyldiphosphoundecaprenol N-acetyl-beta-D-mannosaminyltransferase: JDY09_08960.

This pathway is Teichoic acid biosynthesis - Thermoleophilum album.
KEGG pathway talu00552
Class: Metabolism > Glycan biosynthesis and metabolism

Teichoic acids (TAs) are a class of cell surface glycopolymers found in the cell wall of Gram-positive bacteria. They are anionic polymers consisting of glycerol phosphate (GroP) or ribitol phosphate (RboP) repeat units linked by phosphodiester bonds. There are two types of teichoic acids: wall teichoic acid (WTA), which is attached to peptidoglycan by a disaccharide linkage unit, and lipoteichoic acid (LTA), which is attached to the plasma membrane by the Glc-DAG anchor. The repat units of both WTA and LTA may further be modified by glycosyl residues and/or D-alanine esters, generating structural variations.
